Urea cycle in Devosia epidermidihirudinis

Class: Nitrogen metabolism. Proteins placed by automatic annotation (unreviewed entries).

Sub-pathway: L-ornithine and urea from L-arginine
Step 1 of 1: arginase (EC 3.5.3.1). Genes: WH87_07275 (A0A0F5QFC7)
  L-arginine + H2O = urea + L-ornithine [RHEA:20569]
